Pentose phosphate pathway in Flavobacterium sangjuense

Class: Carbohydrate degradation. Proteins placed by automatic annotation (unreviewed entries).

Sub-pathway: D-glyceraldehyde 3-phosphate and beta-D-fructose 6-phosphate from D-ribose 5-phosphate and D-xylulose 5-phosphate (non-oxidative stage)
Step 2 of 3: transaldolase (EC 2.2.1.2). Genes: tal (GS03_02094, A0A4P7PV55)
  D-sedoheptulose 7-phosphate + D-glyceraldehyde 3-phosphate = D-erythrose 4-phosphate + beta-D-fructose 6-phosphate [RHEA:17053]
